MapMan bin: Protein homeostasis > ubiquitin-proteasome system > ubiquitin-fold protein conjugation > ubiquitin conjugation (ubiquitylation) > ubiquitin-ligase E3 activities > RING-domain E3 ligase activities > RING-H2-class ligase activities > ubiquitin protein ligase (RIE1)
Species: Pisum sativum
Database: MapMan bin assignment (PLAZA 5.0)
Identifier: 19.2.2.1.4.3.3.7
Parent bin: Protein homeostasis > ubiquitin-proteasome system > ubiquitin-fold protein conjugation > ubiquitin conjugation (ubiquitylation) > ubiquitin-ligase E3 activities > RING-domain E3 ligase activities > RING-H2-class ligase activities

Genes assigned to this bin (10):
Psat5g167040, Psat6g030960, Psat7g007880, Psat5g027600, Psat2g006520, Psat3g082400, Psat6g046440, Psat0s2972g0120, Psat4g066800, Psat3g112520
